Organism: Tripterygium wilfordii
Source: MapMan bin assignment (PLAZA 5.0)

Genes assigned to this bin (1):
- TWI34G1432

MapMan bin: RNA processing > pre-mRNA splicing > U12-type-intron-specific minor spliceosome > U11 small nuclear ribonucleoprotein particle (snRNP) > protein factor (U11-59K)
Identifier: 16.2.4.1.3
Parent bin: RNA processing > pre-mRNA splicing > U12-type-intron-specific minor spliceosome > U11 small nuclear ribonucleoprotein particle (snRNP)
